A KEGG organism pathway
Organism: Streptomyces cynarae (Prokaryotes > Bacteria > Actinomycetota > Streptomyces)
Genes are placed on KEGG's reference pathway by orthology. The organism may not use every step.

Reaction sequence 1 (genes listed for only part of it):
1. Acetyl-CoA + Oxaloacetate <=> Citrate. Citrate + CoA <=> Acetyl-CoA + H2O + Oxaloacetate (R00351, EC 2.3.3.1). Catalysed by citrate synthase: N8I84_15070, N8I84_18560.
2. Citrate <=> cis-Aconitate. Citrate <=> cis-Aconitate + H2O (R01325, EC 4.2.1.3). Catalysed by aconitate hydratase A / 2-methylisocitrate dehydratase: acnA (N8I84_30195).
3. cis-Aconitate <=> Isocitrate. Isocitrate <=> cis-Aconitate + H2O (R01900, EC 4.2.1.3). Catalysed by aconitate hydratase A / 2-methylisocitrate dehydratase: acnA.
4. Isocitrate => Glyoxylate. Reaction R00479. No gene is listed for this step.
5. Acetyl-CoA + Glyoxylate <=> (S)-Malate. (S)-Malate + CoA <=> Acetyl-CoA + H2O + Glyoxylate (R00472, EC 2.3.3.9). Catalysed by malate synthase: aceB (N8I84_31605).
6. (S)-Malate <=> Oxaloacetate. (S)-Malate + NAD+ <=> Oxaloacetate + NADH + H+ (R00342, EC 1.1.1.37). Catalysed by malate dehydrogenase: N8I84_24535.

Reaction sequence 2:
1. Propanoyl-CoA => (S)-Methylmalonyl-CoA. ATP + Propanoyl-CoA + HCO3- <=> ADP + Orthophosphate + (S)-Methylmalonyl-CoA (R01859, EC 6.4.1.3). Catalysed by acetyl-CoA/propionyl-CoA/long-chain acyl-CoA carboxylase, biotin carboxylase, biotin carboxyl carrier protein: N8I84_24980; propionyl-CoA/long-chain acyl-CoA carboxylase carboxyl transferase subunit: N8I84_25005; acyl-CoA carboxylase epsilon subunit: N8I84_25000.
2. (S)-Methylmalonyl-CoA => (R)-Methylmalonyl-CoA. (R)-Methylmalonyl-CoA <=> (S)-Methylmalonyl-CoA (R02765, EC 5.1.99.1). Catalysed by methylmalonyl-CoA/ethylmalonyl-CoA epimerase: N8I84_01000, mce (N8I84_27290).
3. (R)-Methylmalonyl-CoA <=> Succinyl-CoA (R00833, EC 5.4.99.2). Catalysed by methylmalonyl-CoA mutase, N-terminal domain: N8I84_24740.

Further reactions:
  Acetyl-CoA => Acetoacetyl-CoA. 2 Acetyl-CoA <=> CoA + Acetoacetyl-CoA (R00238, EC 2.3.1.9). Catalysed by acetyl-CoA C-acetyltransferase: N8I84_16945, N8I84_23275, N8I84_27295, N8I84_34120, N8I84_37120.
  (2S)-Ethylmalonyl-CoA <=> (2R)-Ethylmalonyl-CoA (R09979, EC 5.1.99.1). Catalysed by methylmalonyl-CoA/ethylmalonyl-CoA epimerase: N8I84_01000, mce.
  (2R)-Ethylmalonyl-CoA <=> (2S)-Methylsuccinyl-CoA (R09292, EC 5.4.99.63). Catalysed by ethylmalonyl-CoA mutase: N8I84_32175.
  2-Phosphoglycolate => Glycolate. 2-Phosphoglycolate + H2O <=> Glycolate + Orthophosphate (R01334, EC 3.1.3.18). Catalysed by phosphoglycolate phosphatase: N8I84_18740.
  Glycolate + Oxygen <=> Glyoxylate + Hydrogen peroxide (R00475, EC 1.1.3.15). Catalysed by glycolate dehydrogenase FAD-linked subunit: N8I84_16080.
  Hydrogen peroxide => Oxygen. 2 Hydrogen peroxide <=> Oxygen + 2 H2O (R00009, EC 1.11.1.6). Catalysed by catalase: N8I84_05790, N8I84_26305.
  Glycine => L-Serine. 5,10-Methylenetetrahydrofolate + Glycine + H2O <=> Tetrahydrofolate + L-Serine (R00945, EC 2.1.2.1). Catalysed by glycine hydroxymethyltransferase: N8I84_06760, N8I84_24605, N8I84_27120, N8I84_27655.
  Glycine => Ammonia. Glycine + Tetrahydrofolate + NAD+ <=> 5,10-Methylenetetrahydrofolate + Ammonia + CO2 + NADH + H+ (R01221, EC 1.4.1.27). Catalysed by glycine cleavage system P protein (glycine dehydrogenase): gcvP (N8I84_07480); dihydrolipoyl dehydrogenase: lpdA (N8I84_12095), lpdA (N8I84_34495); glycine cleavage system T protein (aminomethyltransferase): gcvT (N8I84_27665); glycine cleavage system H protein: gcvH (N8I84_27660).
  Glyoxylate => 2-Hydroxy-3-oxopropanoate. 2 Glyoxylate <=> 2-Hydroxy-3-oxopropanoate + CO2 (R00013, EC 4.1.1.47). Catalysed by tartronate-semialdehyde synthase: gcl (N8I84_31320).
  Formate <=> CO2. Formate + NAD+ <=> H+ + CO2 + NADH (R00519, EC 1.17.1.9). Catalysed by formate dehydrogenase major subunit: N8I84_05290; formate dehydrogenase iron-sulfur subunit: N8I84_05275; formate dehydrogenase subunit gamma: N8I84_03545, N8I84_09255.
  Formyl-CoA => Oxalyl-CoA + Formate. Formyl-CoA + Oxalate <=> Formate + Oxalyl-CoA (R07290, EC 2.8.3.16). Catalysed by formyl-CoA transferase: frc (N8I84_32825).
  2-Oxoglutarate + Glyoxylate => 2-Hydroxy-3-oxoadipate. 2-Hydroxy-3-oxoadipate + CO2 <=> 2-Oxoglutarate + Glyoxylate (R00474, EC 2.2.1.5). Catalysed by multifunctional 2-oxoglutarate metabolism enzyme: N8I84_26620, N8I84_39270.
  Glycolate => Glyoxylate. Glycolate + Acceptor <=> Glyoxylate + Reduced acceptor (R00476, EC 1.1.99.14). Catalysed by glycolate dehydrogenase FAD-linked subunit: N8I84_16080.
  L-Glutamate => L-Glutamine. ATP + L-Glutamate + Ammonia <=> ADP + Orthophosphate + L-Glutamine (R00253, EC 6.3.1.2). Catalysed by glutamine synthetase: N8I84_06455, N8I84_08810, glnA (N8I84_12185), N8I84_12225, glnA (N8I84_12390), N8I84_35295.
  Hydroxypyruvate <=> 2-Hydroxy-3-oxopropanoate (R01394, EC 5.3.1.22). Catalysed by hydroxypyruvate isomerase: N8I84_31365, N8I84_33460.
  D-Glycerate <=> 2-Hydroxy-3-oxopropanoate. D-Glycerate + NAD+ <=> 2-Hydroxy-3-oxopropanoate + NADH + H+ (R01745, EC 1.1.1.60). Catalysed by 2-hydroxy-3-oxopropionate reductase: N8I84_31360.
  D-Glycerate <=> 2-Hydroxy-3-oxopropanoate. D-Glycerate + NADP+ <=> 2-Hydroxy-3-oxopropanoate + NADPH + H+ (R01747, EC 1.1.1.60). Catalysed by 2-hydroxy-3-oxopropionate reductase: N8I84_31360.
  Acetate => Acetyl-CoA. ATP + Acetate + CoA <=> AMP + Diphosphate + Acetyl-CoA (R00235, EC 6.2.1.1). Catalysed by acetyl-CoA synthetase: acs (N8I84_22315), N8I84_31305.
  4-Hydroxy-2-oxoglutarate <=> Pyruvate + Glyoxylate (R00470, EC 4.1.3.42). Catalysed by 2-dehydro-3-deoxyphosphogluconate aldolase / (4S)-4-hydroxy-2-oxoglutarate aldolase: eda (N8I84_12785), eda (N8I84_33075), N8I84_35975, eda (N8I84_38895).
  N-Formylderivatives => Formate. 10-Formyltetrahydrofolate + H2O <=> Formate + Tetrahydrofolate (R00944, EC 3.5.1.10). Catalysed by formyltetrahydrofolate deformylase: purU (N8I84_06795), purU (N8I84_18480).
  meso-Tartaric acid <=> 2-Hydroxy-3-oxosuccinate. meso-Tartaric acid + NAD+ <=> 2-Hydroxy-3-oxosuccinate + NADH + H+ (R02545, EC 1.1.1.93). Catalysed by tartrate dehydrogenase/decarboxylase / D-malate dehydrogenase: N8I84_34970.
  (R,R)-Tartaric acid <=> 2-Hydroxy-3-oxosuccinate. (R,R)-Tartaric acid + NAD+ <=> 2-Hydroxy-3-oxosuccinate + NADH + H+ (R06180, EC 1.1.1.93). Catalysed by tartrate dehydrogenase/decarboxylase / D-malate dehydrogenase: N8I84_34970.

Other genes on the map:
  N8I84_01880: HAD hydrolase-like protein

This pathway is Glyoxylate and dicarboxylate metabolism - Streptomyces cynarae.
KEGG pathway scyn00630
Class: Metabolism > Carbohydrate metabolism

Modules complete in this genome:
  Glycine cleavage system (M00621)
